TCA cycle in Desulfotomaculum alkaliphilum DSM 12257
Subsystem of EMBL GEMs Desulfotomaculum alkaliphilum DSM 12257, a genome-scale metabolic model of Desulfotomaculum alkaliphilum DSM 12257. It holds 3 reactions and 3 genes.
The model file names no subsystems; reactions are grouped by the subsystem or pathway that their identifiers have in BiGG, VMH, KEGG or MetaCyc, so a group may be only a fragment of its pathway.

reaction | equation | compartment | EC | gene rule | PMID
Pyruvate carboxylase | ATP + Bicarbonate + Pyruvate → ADP + H+ + Oxaloacetate + Phosphate | cytosol | 6.4.1.1 | WP_031514873.1 and WP_031514875.1 | -
Pyruvate dehydrogenase (dihydrolipoamide dehydrogenase) reversible | NAD+ + Dihydrolipoamide → H+ + NADH + Lipoamide | cytosol | 1.8.1.4 | WP_031513809.1 | -
Oxoglutarate dehydrogenase (lipoamide) | 2-Oxoglutarate + H+ + Lipoamide ⇌ CO2 + S Succinyldihydrolipoamide | cytosol | 1.2.4.2 | - | -